Secondary metabolism > terpenoids > isoprenyl diphosphate biosynthesis
Oryza alta, MapMan bin assignment (PLAZA 5.0)

Identifier: 9.1.3
Parent bin: Secondary metabolism > terpenoids
Child terms with annotated genes: Secondary metabolism > terpenoids > isoprenyl diphosphate biosynthesis > farnesyl diphosphate synthase (10); Secondary metabolism > terpenoids > isoprenyl diphosphate biosynthesis > isoprenyl diphosphate synthase (IDS) (4)

Secondary metabolism > terpenoids > isoprenyl diphosphate biosynthesis > farnesyl diphosphate synthase (10):
GWHGAZTO031889 GWHGAZTO035989 GWHGAZTO031888 GWHGAZTO056972 GWHGAZTO056901 GWHGAZTO004541 GWHGAZTO004608 GWHGAZTO045871 GWHGAZTO084930 GWHGAZTO045870

Secondary metabolism > terpenoids > isoprenyl diphosphate biosynthesis > isoprenyl diphosphate synthase (IDS) (4):
- GWHGAZTO054195
- GWHGAZTO040337
- GWHGAZTO092255
- GWHGAZTO044742
